Organism: Petunia axillaris
Source: MapMan bin assignment (PLAZA 5.0)

Subunit b (3):
Peaxi162Scf00027g00003 Peaxi162Scf00211g00235 Peaxi162Scf00379g00087

Subunit c (2):
Peaxi162Scf00379g00086 Peaxi162Scf00081g00173

MapMan bin: Photosynthesis > photophosphorylation > ATP synthase complex > membrane CF0 subcomplex
Identifier: 1.1.9.1
Parent bin: Photosynthesis > photophosphorylation > ATP synthase complex
Child terms with annotated genes: Photosynthesis > photophosphorylation > ATP synthase complex > membrane CF0 subcomplex > subunit b (3); Photosynthesis > photophosphorylation > ATP synthase complex > membrane CF0 subcomplex > subunit c (2)
